AMP biosynthesis via salvage pathway in Monopterus albus

Class: Purine metabolism. Proteins placed by automatic annotation (unreviewed entries).

Sub-pathway: AMP from adenine
Step 1 of 1: adenine phosphoribosyltransferase (EC 2.4.2.7). Genes: ENSMALG00000011841.1 (A0A3Q3JCU4)
  AMP + diphosphate = 5-phospho-alpha-D-ribose 1-diphosphate + adenine [RHEA:16609]

Sub-pathway: AMP from adenosine
Step 1 of 1: adenosine kinase (EC 2.7.1.20). Genes: ENSMALG00000015210.1 (A0A3Q3JPF7), ENSMALG00000022432.1 (A0A3Q3KE57)
  adenosine + ATP = AMP + ADP + H(+) [RHEA:20824]
